MapMan bin: RNA biosynthesis > DNA-dependent RNA polymerase (Pol) complexes > Pol I-V shared regulatory components > subunit 12
Species: Lotus japonicus
Database: MapMan bin assignment (PLAZA 5.0)
Identifier: 15.1.6.10
Parent bin: RNA biosynthesis > DNA-dependent RNA polymerase (Pol) complexes > Pol I-V shared regulatory components

Genes assigned to this bin (2):
- Lj2g0005437
- Lj2g0023891
